A KEGG organism pathway
Organism: Electrophorus electricus (electric eel) (Eukaryotes > Animals > Fishes > Gymnotiformes)
Projected from a reference pathway through KEGG orthologs, so not all of it need apply to this organism.

Reaction sequence 1
(1) Glycine => 5-Aminolevulinate. Succinyl-CoA + Glycine <=> 5-Aminolevulinate + CoA + CO2 (R00830, EC 2.3.1.37). Catalysed by 5-aminolevulinate synthase: alas2 (113581077), alas1 (113582014).
(2) 5-Aminolevulinate => Porphobilinogen. 2 5-Aminolevulinate <=> Porphobilinogen + 2 H2O (R00036, EC 4.2.1.24). Catalysed by porphobilinogen synthase: alad (113588086).
(3) Porphobilinogen => Hydroxymethylbilane. 4 Porphobilinogen + H2O <=> Hydroxymethylbilane + 4 Ammonia (R00084, EC 2.5.1.61). Catalysed by hydroxymethylbilane synthase: hmbsa (113570276), 113573383.
(4) Hydroxymethylbilane => Uroporphyrinogen III. Hydroxymethylbilane <=> Uroporphyrinogen III + H2O (R03165, EC 4.2.1.75). Catalysed by uroporphyrinogen-III synthase: uros (113581563).
(5) Uroporphyrinogen III => Coproporphyrinogen III. Uroporphyrinogen III <=> Coproporphyrinogen III + 4 CO2 (R03197, EC 4.1.1.37). Catalysed by uroporphyrinogen decarboxylase: urod (113571969).
(6) Coproporphyrinogen III => Protoporphyrinogen IX. Coproporphyrinogen III + Oxygen <=> Protoporphyrinogen IX + 2 CO2 + 2 H2O (R03220, EC 1.3.3.3). Catalysed by coproporphyrinogen III oxidase: cpox (113587547).
(7) Protoporphyrinogen IX => Protoporphyrin. Protoporphyrinogen IX + 3 Oxygen <=> Protoporphyrin + 3 Hydrogen peroxide (R03222, EC 1.3.3.4). Catalysed by protoporphyrinogen/coproporphyrinogen III oxidase: ppox (113574453).
(8) Protoporphyrin => Heme. Protoporphyrin + Fe2+ <=> Heme + 2 H+ (R00310, EC 4.98.1.1). Catalysed by protoporphyrin/coproporphyrin ferrochelatase: fech (113586296).

Reaction sequence 2 (genes listed for only part of it)
(1) L-Glutamyl-tRNA(Glu) => (S)-4-Amino-5-oxopentanoate. Reaction R04109. No gene is listed for this step.
(2) (S)-4-Amino-5-oxopentanoate => 5-Aminolevulinate. Reaction R02272. No gene is listed for this step.
(3) 5-Aminolevulinate => Porphobilinogen. Reaction R00036 (alad), as in step 2 of reaction sequence 1.
(4) Porphobilinogen => Hydroxymethylbilane. Reaction R00084 (hmbsa, 113573383), as in step 3 of reaction sequence 1.
(5) Hydroxymethylbilane => Uroporphyrinogen III. Reaction R03165 (uros), as in step 4 of reaction sequence 1.
(6) Uroporphyrinogen III => Coproporphyrinogen III. Reaction R03197 (urod), as in step 5 of reaction sequence 1.
(7) Coproporphyrinogen III => Coproporphyrin III. Coproporphyrinogen III + 3 Oxygen <=> Coproporphyrin III + 3 Hydrogen peroxide (R04178, EC 1.3.3.15). Catalysed by protoporphyrinogen/coproporphyrinogen III oxidase: ppox.
(8) Coproporphyrin III => Fe-coproporphyrin III. Fe-coproporphyrin III + 2 H+ <=> Coproporphyrin III + Fe2+ (R11329, EC 4.99.1.9). Catalysed by protoporphyrin/coproporphyrin ferrochelatase: fech.
(9) Fe-coproporphyrin III => Heme. Reaction R11522. No gene is listed for this step.

Further reactions
L-Glutamate => L-Glutamyl-tRNA(Glu). tRNA(Glu) + L-Glutamate + ATP <=> L-Glutamyl-tRNA(Glu) + Diphosphate + AMP (R05578, EC 6.1.1.17). Catalysed by glutamyl-tRNA synthetase: ears2 (113585193); bifunctional glutamyl/prolyl-tRNA synthetase: eprs1 (113574124).
Cob(II)yrinate a,c diamide => Adenosyl cobyrinate a,c diamide. 2 ATP + 2 Cob(II)yrinate a,c diamide + [Reduced NADPH---hemoprotein reductase] <=> 2 Triphosphate + 2 Adenosyl cobyrinate a,c diamide + [Oxidized NADPH---hemoprotein reductase] (R12184, EC 2.5.1.17). Catalysed by cob(I)alamin adenosyltransferase: mmab (113579470).
Cob(I)yrinate a,c diamide => Adenosyl cobyrinate a,c diamide. Cob(I)yrinate a,c diamide + ATP <=> Adenosyl cobyrinate a,c diamide + Triphosphate (R05220, EC 2.5.1.17). Catalysed by cob(I)alamin adenosyltransferase: mmab.
Uroporphyrinogen I => Coproporphyrinogen I. Uroporphyrinogen I <=> Coproporphyrinogen I + 4 CO2 (R04972, EC 4.1.1.37). Catalysed by uroporphyrinogen decarboxylase: urod.
Heme <=> Biliverdin + Fe2+. Heme + 3 [Reduced NADPH---hemoprotein reductase] + 3 Oxygen <=> Biliverdin + CO + Fe2+ + 3 [Oxidized NADPH---hemoprotein reductase] + 3 H2O (R00311, EC 1.14.14.18). Catalysed by heme oxygenase 1: hmox1a (113573268), hmox1b (113579527); heme oxygenase 2: hmox2b (113576792), hmox2a (113580696).
Fe2+ => Fe3+. Oxygen + 4 Fe2+ + 4 H+ <=> 4 Fe3+ + 2 H2O (R00078, EC 1.16.3.1). Catalysed by ferritin heavy chain: zgc:56095 (113571901), 113580250, 113580251, 113580254, 113580255, 113580256, 113580272, 113580285, fth1a (113583481); ceruloplasmin: cp (113568649); hephaestin: hephl1b (113581195), hephl1a (113587312); frataxin: fxn (113580070).
Biliverdin => Bilirubin. Bilirubin + NAD+ <=> Biliverdin + NADH + H+ (R02391, EC 1.3.1.24). Catalysed by biliverdin reductase: blvra (113584243); biliverdin reductase / flavin reductase: blvrb (113580124).
Bilirubin => Bilirubin beta-diglucuronide. 2 UDP-glucuronate + Bilirubin <=> 2 UDP + Bilirubin beta-diglucuronide (R02389, EC 2.4.1.17). Catalysed by glucuronosyltransferase: 113567898, 113567900, 113567901, ugt5d1 (113571788), 113574927, 113577697, 113582569, 113582818, 113582819, 113582824, 113585039.
Bilirubin beta-diglucuronide => D-Urobilinogen. Bilirubin beta-diglucuronide + 2 H2O + 3 Reduced acceptor <=> D-Urobilinogen + 2 D-Glucuronate + 3 Acceptor (R04979, EC 3.2.1.31). Catalysed by beta-glucuronidase: gusb (113577548).
Biliverdin => Bilirubin. Bilirubin + NADP+ <=> Biliverdin + NADPH + H+ (R02393, EC 1.3.1.24). Catalysed by biliverdin reductase: blvra; biliverdin reductase / flavin reductase: blvrb.
Heme => Cytochrome c. Cytochrome c <=> Apocytochrome c + Heme (R02480, EC 4.4.1.17). Catalysed by cytochrome c heme-lyase: hccsb (113580517), hccsa.1 (113588446).
Heme => Heme O. Heme + H2O + trans,trans-Farnesyl diphosphate <=> Heme O + Diphosphate (R07411, EC 2.5.1.141). Catalysed by heme o synthase: 113568188.
Heme O => Heme A. Heme O + H2O + 2 Acceptor <=> Heme A + 2 Reduced acceptor (R07412, EC 1.17.99.9). Catalysed by heme a synthase: cox15 (113590660).
Cob(I)alamin => Cobamide coenzyme. ATP + Cob(I)alamin <=> Triphosphate + Cobamide coenzyme (R01492, EC 2.5.1.17). Catalysed by cob(I)alamin adenosyltransferase: mmab.
Cobinamide => Adenosyl cobinamide. ATP + Cobinamide <=> Triphosphate + Adenosyl cobinamide (R07268, EC 2.5.1.17). Catalysed by cob(I)alamin adenosyltransferase: mmab.

Compounds on the reference map, across all species
L-Glutamate; Heme; Glycine; L-Threonine; Cobamide coenzyme; 5-Aminolevulinate; Bilirubin; Biliverdin; Cytochrome c; Cob(II)alamin; Siroheme; Cob(I)alamin; Porphobilinogen; Aquacob(III)alamin; Hydroxymethylbilane; Uroporphyrinogen III; Protoporphyrinogen IX; Hemoglobin; Chlorophyllide; Protoporphyrin; Precorrin 2; Uroporphyrin III; 4,5-Dioxopentanoate; Cyanocobalamin; Protochlorophyllide; L-Glutamyl-tRNA(Glu); Transferrin[Fe(II)]2; Dimethylbenzimidazole; Transferrin[Fe(III)]2; (R)-1-Aminopropan-2-ol; Coproporphyrinogen III; Aminoimidazole ribotide; Magnesium protoporphyrin; (S)-4-Amino-5-oxopentanoate; D-1-Aminopropan-2-ol O-phosphate; Magnesium protoporphyrin monomethyl ester; N1-(5-Phospho-alpha-D-ribosyl)-5,6-dimethylbenzimidazole; Chlorophyll a; Chlorophyll b; Uroporphyrinogen I; Uroporphyrin I; Coproporphyrinogen I; Coproporphyrin I; Coproporphyrin III; Precorrin 3A; Cobyrinate; Cobinamide; alpha-Ribazole; Coenzyme F430; Sirohydrochlorin; Apoferritin; Apotransferrin; Oxyhemoglobin; Myoglobin; Cytochrome a; Catalase; Peroxidase; (3Z)-Phycocyanobilin; Bilirubin beta-diglucuronide; L-Urobilinogen; I-Urobilinogen; D-Urobilinogen; L-Urobilin; Urobilin; D-Urobilin; Pheophytin a; Bacteriopheophytin; (3Z)-Phycoerythrobilin; (3Z)-Phytochromobilin; Precorrin 6Y; Precorrin 6X; Hydrogenobyrinate; Precorrin 3B; Precorrin 4; Precorrin 8X; Precorrin 5; Hydrogenobyrinate a,c diamide; Cob(II)yrinate a,c diamide; Cob(I)yrinate a,c diamide; Adenosyl cobyrinate a,c diamide; Adenosyl cobyrinate hexaamide; Adenosyl cobinamide; Adenosyl cobinamide phosphate; Adenosine-GDP-cobinamide; Bacteriochlorophyll a; Bacteriochlorophyll b; Cobalt-sirohydrochlorin; Cobalt-precorrin 4; Cobalt-precorrin 6; Cobalt-dihydro-precorrin 6; Cobalt-precorrin 8; 15,16-Dihydrobiliverdin; 13(1)-Hydroxy-magnesium-protoporphyrin IX 13-monomethyl ester; 13(1)-Oxo-magnesium-protoporphyrin IX 13-monomethyl ester; Divinylprotochlorophyllide; Divinyl chlorophyllide a; Divinylchlorophyll a; Zn-Bacteriochlorophyll a; L-Threonine O-3-phosphate; Fe2+; Fe3+; Heme A; Heme O; Cobalt-precorrin 5A; Cobalt-precorrin 5B; Cobalt-precorrin 7; 7(1)-Hydroxychlorophyllide a; Chlorophyllide b; Cobalt-factor III; Pheophorbide a; Red chlorophyll catabolite; Pyropheophorbide a; Primary fluorescent chlorophyll catabolite; 7(1)-Hydroxychlorophyll a; 3-Vinylbacteriochlorophyllide a; 3-Hydroxyethylbacteriochlorophyllide a; 3-Hydroxyethylchlorophyllide a; Bacteriochlorophyllide a; Bacteriochlorophyllide b; 8-Ethyl-12-methyl-3-vinylbacteriochlorophyllide d; Bacteriochlorophyllide d; Bacteriochlorophyllide c; Bacteriochlorophyll d; Bacteriochlorophyll c; Ferritin; 5-Oxo-delta-bilirubin; Geranylgeranyl bacteriochlorophyllide a; Fe-coproporphyrin III; 8,12-Diethyl-3-vinylbacteriochlorophyllide d; 12-Ethyl-8-propyl-3-vinylbacteriochlorophyllide d; 12-Ethyl-8-isobutyl-3-vinylbacteriochlorophyllide d; 8-Ethyl-12-methylbacteriochlorophyllide d; 8,12-Diethylbacteriochlorophyllide d; 12-Ethyl-8-propylbacteriochlorophyllide d; 12-Ethyl-8-isobutylbacteriochlorophyllide d; Geranylgeranyl bacteriochlorophyllide b; Nickel-sirohydrochlorin; Nickel-sirohydrochlorin a,c-diamide; 15,17(3)-Seco-F430-17(3)-acid; Bacteriochlorophyllide e; Biliverdin-IX-delta; Biliverdin-IX-beta; 5-Hydroxybenzimidazole; 12,18-Didecarboxysiroheme; Dihydro-heme d1; Heme d1; 5-Methoxybenzimidazole; 5-Methoxy-6-methylbenzimidazole

Name of this pathway: Porphyrin metabolism - Electrophorus electricus (electric eel)
KEGG pathway eee00860
Class: Metabolism > Metabolism of cofactors and vitamins

Porphyrins are a group of chemical compounds with the backbone ring structure consisting of four linked pyrrole units. Metal complexes of porphyrins, as well as those of corrinoids with the one-carbon shorter ring structure, play important biological roles. They include iron-containing heme, magnesium-containing chlorophyll, nickel-containing coenzyme F430 and cobalt-containing cobamide (such as vitamin B12 coenzyme) as shown in this map.

Modules complete in this genome
Heme biosynthesis, animals and fungi, glycine => heme (M00868)

Related pathways
Purine metabolism; Alanine, aspartate and glutamate metabolism; Glycine, serine and threonine metabolism; Riboflavin metabolism
